Phosphatidylinositol phosphate biosynthesis in Ursus maritimus

Class: Phospholipid metabolism. Proteins placed by automatic annotation (unreviewed entries).

Member: phosphatidylinositol-4,5-bisphosphate 3-kinase (EC 2.7.1.153). Genes: PIK3CG (A0A384D4U5), PIK3CB (A0A8M1GAL8)
  a 1,2-diacyl-sn-glycero-3-phospho-(1D-myo-inositol-4,5-bisphosphate) + ATP = a 1,2-diacyl-sn-glycero-3-phospho-(1D-myo-inositol-3,4,5-trisphosphate) + ADP + H(+) [RHEA:21292]
Member: phosphatidylinositol-4,5-bisphosphate 3-kinase (EC 2.7.1.153); phosphatidylinositol 3-kinase (EC 2.7.1.137). Genes: PIK3CD (A0A8M1H5D9)
  a 1,2-diacyl-sn-glycero-3-phospho-(1D-myo-inositol-4,5-bisphosphate) + ATP = a 1,2-diacyl-sn-glycero-3-phospho-(1D-myo-inositol-3,4,5-trisphosphate) + ADP + H(+) [RHEA:21292]
  a 1,2-diacyl-sn-glycero-3-phospho-(1D-myo-inositol) + ATP = a 1,2-diacyl-sn-glycero-3-phospho-(1D-myo-inositol-3-phosphate) + ADP + H(+) [RHEA:12709]
  1-octadecanoyl-2-(5Z,8Z,11Z,14Z)-eicosatetraenoyl-sn-glycero-3-phospho-1D-myo-inositol 4,5-bisphosphate + ATP = 1-octadecanoyl-2-(5Z,8Z,11Z,14Z-eicosatetraenoyl)-sn-glycero-3-phospho-(1D-myo-inositol 3,4,5-triphosphate) + ADP + H(+) [RHEA:43396]
Member: phosphatidylinositol-4,5-bisphosphate 3-kinase (EC 2.7.1.153); non-specific serine/threonine protein kinase (EC 2.7.11.1); phosphatidylinositol 3-kinase (EC 2.7.1.137); phosphatidylinositol-4-phosphate 3-kinase (EC 2.7.1.154). Genes: PIK3CG (A0A384D4P5)
  a 1,2-diacyl-sn-glycero-3-phospho-(1D-myo-inositol-4,5-bisphosphate) + ATP = a 1,2-diacyl-sn-glycero-3-phospho-(1D-myo-inositol-3,4,5-trisphosphate) + ADP + H(+) [RHEA:21292]
  L-seryl-[protein] + ATP = O-phospho-L-seryl-[protein] + ADP + H(+) [RHEA:17989]
  a 1,2-diacyl-sn-glycero-3-phospho-(1D-myo-inositol) + ATP = a 1,2-diacyl-sn-glycero-3-phospho-(1D-myo-inositol-3-phosphate) + ADP + H(+) [RHEA:12709]
  a 1,2-diacyl-sn-glycero-3-phospho-(1D-myo-inositol 4-phosphate) + ATP = a 1,2-diacyl-sn-glycero-3-phospho-(1D-myo-inositol-3,4-bisphosphate) + ADP + H(+) [RHEA:18373]
Member: phosphatidylinositol-4,5-bisphosphate 3-kinase (EC 2.7.1.153); non-specific serine/threonine protein kinase (EC 2.7.11.1); phosphatidylinositol 3-kinase (EC 2.7.1.137). Genes: PIK3CA (A0A8M1F2H3)
  a 1,2-diacyl-sn-glycero-3-phospho-(1D-myo-inositol-4,5-bisphosphate) + ATP = a 1,2-diacyl-sn-glycero-3-phospho-(1D-myo-inositol-3,4,5-trisphosphate) + ADP + H(+) [RHEA:21292]
  L-seryl-[protein] + ATP = O-phospho-L-seryl-[protein] + ADP + H(+) [RHEA:17989]
  a 1,2-diacyl-sn-glycero-3-phospho-(1D-myo-inositol) + ATP = a 1,2-diacyl-sn-glycero-3-phospho-(1D-myo-inositol-3-phosphate) + ADP + H(+) [RHEA:12709]
  1-octadecanoyl-2-(5Z,8Z,11Z,14Z)-eicosatetraenoyl-sn-glycero-3-phospho-1D-myo-inositol 4,5-bisphosphate + ATP = 1-octadecanoyl-2-(5Z,8Z,11Z,14Z-eicosatetraenoyl)-sn-glycero-3-phospho-(1D-myo-inositol 3,4,5-triphosphate) + ADP + H(+) [RHEA:43396]
  1,2-dioctanoyl-sn-glycero-3-phospho-(1D-myo-inositol-4,5-bisphosphate) + ATP = 1,2-dioctanoyl-sn-glycero-3-phospho-(1D-myo-inositol-3,4,5-trisphosphate) + ADP + H(+) [RHEA:55632]
Member: phosphatidylinositol-4,5-bisphosphate 3-kinase (EC 2.7.1.153); non-specific serine/threonine protein kinase (EC 2.7.11.1). Genes: PIK3CB (A0A8M1GCT2)
  a 1,2-diacyl-sn-glycero-3-phospho-(1D-myo-inositol-4,5-bisphosphate) + ATP = a 1,2-diacyl-sn-glycero-3-phospho-(1D-myo-inositol-3,4,5-trisphosphate) + ADP + H(+) [RHEA:21292]
  L-seryl-[protein] + ATP = O-phospho-L-seryl-[protein] + ADP + H(+) [RHEA:17989]
  1-octadecanoyl-2-(5Z,8Z,11Z,14Z)-eicosatetraenoyl-sn-glycero-3-phospho-1D-myo-inositol 4,5-bisphosphate + ATP = 1-octadecanoyl-2-(5Z,8Z,11Z,14Z-eicosatetraenoyl)-sn-glycero-3-phospho-(1D-myo-inositol 3,4,5-triphosphate) + ADP + H(+) [RHEA:43396]
Member: phosphatidylinositol-4,5-bisphosphate 3-kinase (EC 2.7.1.153). Genes: PIK3CB (A0A8M1GDB9)
  a 1,2-diacyl-sn-glycero-3-phospho-(1D-myo-inositol-4,5-bisphosphate) + ATP = a 1,2-diacyl-sn-glycero-3-phospho-(1D-myo-inositol-3,4,5-trisphosphate) + ADP + H(+) [RHEA:21292]
  1-octadecanoyl-2-(5Z,8Z,11Z,14Z)-eicosatetraenoyl-sn-glycero-3-phospho-1D-myo-inositol 4,5-bisphosphate + ATP = 1-octadecanoyl-2-(5Z,8Z,11Z,14Z-eicosatetraenoyl)-sn-glycero-3-phospho-(1D-myo-inositol 3,4,5-triphosphate) + ADP + H(+) [RHEA:43396]
